A KEGG organism pathway
Organism: Cytobacillus kochii (Prokaryotes > Bacteria > Bacilli > Cytobacillus)
Genes are placed on KEGG's reference pathway by orthology. The organism may not use every step.

[Reaction sequence 1]
1. Acetyl-CoA + Oxaloacetate <=> Citrate. Citrate + CoA <=> Acetyl-CoA + H2O + Oxaloacetate (R00351, EC 2.3.3.1, 2.3.3.5). Catalysed by citrate synthase: CKF48_04235, CKF48_04885; 2-methylcitrate synthase: CKF48_16485.
2. Citrate <=> cis-Aconitate. Citrate <=> cis-Aconitate + H2O (R01325, EC 4.2.1.3). Catalysed by aconitate hydratase A / 2-methylisocitrate dehydratase: acnA (CKF48_22160).
3. cis-Aconitate <=> Isocitrate. Isocitrate <=> cis-Aconitate + H2O (R01900, EC 4.2.1.3). Catalysed by aconitate hydratase A / 2-methylisocitrate dehydratase: acnA.
4. Isocitrate => Glyoxylate. Isocitrate <=> Succinate + Glyoxylate (R00479, EC 4.1.3.1). Catalysed by isocitrate/methylisocitrate lyase: CKF48_07120.
5. Acetyl-CoA + Glyoxylate <=> (S)-Malate. (S)-Malate + CoA <=> Acetyl-CoA + H2O + Glyoxylate (R00472, EC 2.3.3.9). Catalysed by malate synthase: CKF48_20270.
6. (S)-Malate <=> Oxaloacetate. (S)-Malate + NAD+ <=> Oxaloacetate + NADH + H+ (R00342, EC 1.1.1.37). Catalysed by malate dehydrogenase: mdh (CKF48_16495).

[Reaction sequence 2]
1. Propanoyl-CoA => (S)-Methylmalonyl-CoA. ATP + Propanoyl-CoA + HCO3- <=> ADP + Orthophosphate + (S)-Methylmalonyl-CoA (R01859, EC 6.4.1.3). Catalysed by propionyl-CoA carboxylase beta subunit: CKF48_18390.
2. (S)-Methylmalonyl-CoA => (R)-Methylmalonyl-CoA. (R)-Methylmalonyl-CoA <=> (S)-Methylmalonyl-CoA (R02765, EC 5.1.99.1). Catalysed by methylmalonyl-CoA/ethylmalonyl-CoA epimerase: mce (CKF48_18385).
3. (R)-Methylmalonyl-CoA <=> Succinyl-CoA (R00833, EC 5.4.99.2). Catalysed by methylmalonyl-CoA mutase: CKF48_18340, CKF48_18345.

[Further reactions]
  Acetyl-CoA => Acetoacetyl-CoA. 2 Acetyl-CoA <=> CoA + Acetoacetyl-CoA (R00238, EC 2.3.1.9). Catalysed by acetyl-CoA C-acetyltransferase: CKF48_04975, CKF48_12095, CKF48_18505, CKF48_20100, CKF48_22665.
  (2S)-Ethylmalonyl-CoA <=> (2R)-Ethylmalonyl-CoA (R09979, EC 5.1.99.1). Catalysed by methylmalonyl-CoA/ethylmalonyl-CoA epimerase: mce.
  2-Phosphoglycolate => Glycolate. 2-Phosphoglycolate + H2O <=> Glycolate + Orthophosphate (R01334, EC 3.1.3.18). Catalysed by phosphoglycolate phosphatase: CKF48_04495, CKF48_06395.
  Glycolate + Oxygen <=> Glyoxylate + Hydrogen peroxide (R00475, EC 1.1.3.15). Catalysed by glycolate dehydrogenase FAD-linked subunit: CKF48_03990, CKF48_20265; glycolate dehydrogenase FAD-binding subunit: CKF48_20255; glycolate dehydrogenase iron-sulfur subunit: CKF48_20260.
  Hydrogen peroxide => Oxygen. 2 Hydrogen peroxide <=> Oxygen + 2 H2O (R00009, EC 1.11.1.6). Catalysed by catalase: CKF48_08540, CKF48_15880, CKF48_20185, CKF48_22400.
  Glyoxylate + L-Glutamate => 2-Oxoglutarate + Glycine. Glycine + 2-Oxoglutarate <=> Glyoxylate + L-Glutamate (R00372, EC 2.6.1.-). Catalysed by 2-aminoadipate transaminase: CKF48_05245.
  Glyoxylate => Glycine. L-Alanine + Glyoxylate <=> Pyruvate + Glycine (R00369, EC 2.6.1.-). Catalysed by 2-aminoadipate transaminase: CKF48_05245.
  Glycine => L-Serine. 5,10-Methylenetetrahydrofolate + Glycine + H2O <=> Tetrahydrofolate + L-Serine (R00945, EC 2.1.2.1). Catalysed by glycine hydroxymethyltransferase: CKF48_12240.
  Hydroxypyruvate => D-Glycerate. D-Glycerate + NAD+ <=> Hydroxypyruvate + NADH + H+ (R01388, EC 1.1.1.26). Catalysed by glyoxylate reductase: CKF48_14740.
  Glycine => Ammonia. Glycine + Tetrahydrofolate + NAD+ <=> 5,10-Methylenetetrahydrofolate + Ammonia + CO2 + NADH + H+ (R01221, EC 1.4.1.27). Catalysed by glycine cleavage system P protein (glycine dehydrogenase) subunit 1: CKF48_18025; glycine cleavage system P protein (glycine dehydrogenase) subunit 2: CKF48_18030; dihydrolipoyl dehydrogenase: lpdA (CKF48_01425), CKF48_14870, lpdA (CKF48_18320); glycine cleavage system T protein (aminomethyltransferase): gcvT (CKF48_18020); glycine cleavage system H protein: gcvH (CKF48_14555).
  Formate <=> CO2. Formate + NAD+ <=> H+ + CO2 + NADH (R00519, EC 1.17.1.9). Catalysed by formate dehydrogenase major subunit: CKF48_08250, CKF48_19245, CKF48_23565.
  Glycolate => Glyoxylate. Glycolate + Acceptor <=> Glyoxylate + Reduced acceptor (R00476, EC 1.1.99.14). Catalysed by glycolate dehydrogenase FAD-linked subunit: CKF48_03990, CKF48_20265; glycolate dehydrogenase FAD-binding subunit: CKF48_20255; glycolate dehydrogenase iron-sulfur subunit: CKF48_20260.
  Glycolate <=> Glyoxylate. Glycolate + NAD+ <=> Glyoxylate + NADH + H+ (R00717, EC 1.1.1.26). Catalysed by glyoxylate reductase: CKF48_14740.
  L-Glutamate => L-Glutamine. ATP + L-Glutamate + Ammonia <=> ADP + Orthophosphate + L-Glutamine (R00253, EC 6.3.1.2). Catalysed by glutamine synthetase: glnA (CKF48_00140).
  D-Glycerate => 2-Phospho-D-glycerate. D-Glycerate + ATP <=> 2-Phospho-D-glycerate + ADP (R08572, EC 2.7.1.165). Catalysed by glycerate 2-kinase: CKF48_11330, CKF48_12645.
  Acetate => Acetyl-CoA. ATP + Acetate + CoA <=> AMP + Diphosphate + Acetyl-CoA (R00235, EC 6.2.1.1). Catalysed by acetyl-CoA synthetase: CKF48_03000, CKF48_16110, CKF48_16280.
  (R,R)-Tartaric acid <=> Oxaloacetate. (R,R)-Tartaric acid <=> Oxaloacetate + H2O (R00339, EC 4.2.1.32). Catalysed by L(+)-tartrate dehydratase alpha subunit: CKF48_05420; L(+)-tartrate dehydratase beta subunit: CKF48_05415.
  N-Formylderivatives => Formate. 10-Formyltetrahydrofolate + H2O <=> Formate + Tetrahydrofolate (R00944, EC 3.5.1.10). Catalysed by formyltetrahydrofolate deformylase: purU (CKF48_03435).
  N-Formylderivatives => Formate. L-Formylkynurenine + H2O <=> Formate + L-Kynurenine (R01959, EC 3.5.1.9). Catalysed by arylformamidase: kynB (CKF48_03510).
  meso-Tartaric acid <=> 2-Hydroxy-3-oxosuccinate. meso-Tartaric acid + NAD+ <=> 2-Hydroxy-3-oxosuccinate + NADH + H+ (R02545, EC 1.1.1.93). Catalysed by tartrate dehydrogenase/decarboxylase / D-malate dehydrogenase: CKF48_22375.
  (R,R)-Tartaric acid <=> 2-Hydroxy-3-oxosuccinate. (R,R)-Tartaric acid + NAD+ <=> 2-Hydroxy-3-oxosuccinate + NADH + H+ (R06180, EC 1.1.1.93). Catalysed by tartrate dehydrogenase/decarboxylase / D-malate dehydrogenase: CKF48_22375.

The pathway described above: Glyoxylate and dicarboxylate metabolism - Cytobacillus kochii
KEGG pathway bko00630
Class: Metabolism > Carbohydrate metabolism

[Modules complete in this genome]
  Glyoxylate cycle (M00012)
  Glycine cleavage system (M00621)
